One subsystem of EMBL GEMs Marinobacter segnicrescens CGMCC 1 6489, a genome-scale metabolic model of Marinobacter segnicrescens CGMCC 1 6489: 3 reactions and 3 genes.
The model file names no subsystems; reactions are grouped by the subsystem or pathway that their identifiers have in BiGG, VMH, KEGG or MetaCyc, so a group may be only a fragment of its pathway.

1. Adenylate kinase
   CMP + CTP <-> 2 CDP  (cytosol)
   Genes: WP_091852365.1

2. Adenylate kinase
   CTP + DCMP <-> CDP + DCDP  (cytosol)
   Genes: WP_091852365.1

3. Sulfate adenylyltransferase, EC 2.7.7.4
   ATP + H+ + Sulfate -> Adenosine 5'-phosphosulfate + Diphosphate  (cytosol)
   Genes: WP_091849126.1 and WP_091849127.1

Subsystem: Nucleotides